# Galnt11
Organism: Rattus norvegicus (translated from human by orthology)
Evidence: text mining, prediction, high-throughput screens or automatic expansion of pathway diagrams; not curated as such by hand
Identifier: Q6P6V1
Protein name: Polypeptide N-acetylgalactosaminyltransferase 11

Text-mined or predicted regulation:
Transcription factors without a cited paper, each regulates transcription of Galnt11: A0A8I5ZMQ8, Egr1, Fos, Foxa1, Foxp1, Gata2, Gata3, Hnf4a, Mitf, Tfap2c, Tp53, Zfp263 [PAZAR, DoRothEA confidence D]; Setdb1 [ReMap, DoRothEA confidence D]